Organism: Streptomonospora nanhaiensis. Proteins placed by automatic annotation (unreviewed entries).

Sub-pathway: L-tryptophan from chorismate
Step 1 of 5: anthranilate synthase (EC 4.1.3.27). Genes: HNR12_000868 (A0A853BJ19)
  chorismate + L-glutamine = anthranilate + pyruvate + L-glutamate + H(+) [RHEA:21732]
Step 2 of 5: anthranilate phosphoribosyltransferase (EC 2.4.2.18). Genes: trpD (HNR12_001227, A0A853BIW5)
  N-(5-phospho-beta-D-ribosyl)anthranilate + diphosphate = 5-phospho-alpha-D-ribose 1-diphosphate + anthranilate [RHEA:11768]
Step 4 of 5: indole-3-glycerol-phosphate synthase (EC 4.1.1.48). Genes: trpC (HNR12_001066, A0A853BHD2)
  1-(2-carboxyphenylamino)-1-deoxy-D-ribulose 5-phosphate + H(+) = (1S,2R)-1-C-(indol-3-yl)glycerol 3-phosphate + CO2 + H2O [RHEA:23476]
Step 5 of 5: tryptophan synthase (EC 4.2.1.20). Genes: trpB (HNR12_001065, A0A853BH31), trpA (HNR12_001064, A0A853BJK5)
  (1S,2R)-1-C-(indol-3-yl)glycerol 3-phosphate + L-serine = D-glyceraldehyde 3-phosphate + L-tryptophan + H2O [RHEA:10532]

Pathway: L-tryptophan biosynthesis (amino-acid biosynthesis) in Streptomonospora nanhaiensis.
